A KEGG organism pathway
Organism: Adhaeretor mobilis (Prokaryotes > Bacteria > Planctomycetota > Adhaeretor)
Projected from a reference pathway through KEGG orthologs, so not all of it need apply to this organism.

Reactions
* L-Methionine => S-Adenosyl-L-methionine. Orthophosphate + Diphosphate + S-Adenosyl-L-methionine <=> ATP + L-Methionine + H2O (R00177, EC 2.5.1.6). Catalysed by S-adenosylmethionine synthetase: metK (HG15A2_45300).
* cis-beta-D-Glucosyl-2-hydroxycinnamate => cis-2-Hydroxycinnamate. cis-beta-D-Glucosyl-2-hydroxycinnamate + H2O <=> cis-2-Hydroxycinnamate + D-Glucose (R04998, EC 3.2.1.21). Catalysed by beta-glucosidase: bglX_1 (HG15A2_04910), ybbD (HG15A2_15610), bglX_2 (HG15A2_42610); beta-glucosidase: bglA_1 (HG15A2_16880).
* 3-Dehydroshikimate => 3,5-Dehydroshikimate. 3-Dehydroshikimate + NADP+ <=> 3,5-Dehydroshikimate + NADPH + H+ (R12885, EC 1.1.1.25). Catalysed by 3-dehydroquinate dehydratase / shikimate dehydrogenase: aroE (HG15A2_34420).

This pathway is Biosynthesis of various plant secondary metabolites - Adhaeretor mobilis.
KEGG pathway amob00999
Class: Metabolism > Biosynthesis of other secondary metabolites
